# D-Glucarate and D-Galactarate Degradation (SMP0395906, PW406323)

Organism: Acetomicrobium hydrogeniformans
Category: Metabolite Pathway / Metabolic
Propagated by homology from SMP0000816

## Summary
Galactarate is a naturally occurring dicarboxylic acid analog of D-galactose. E. coli can use both diacid sugars galactarate and D-glucarate as the sole source of carbon for growth. The initial step in the degradation of galactarate is its dehydration to 5-dehydro-4-deoxy-D-glucarate(2--) by galactarate dehydratase. Glucaric acid can also be dehydrated by a glucarate dehydratase resulting in water and 5-dehydro-4-deoxy-D-glucarate(2--). The 5-dehydro-4-deoxy-D-glucarate(2--) is then metabolized by a alpha-dehydro-beta-deoxy-D-glucarate aldolase resulting in pyruvic acid and a tartonate semialdehyde. Pyruvic acid interacts with coenzyme A through a NAD driven Pyruvate dehydrogenase complex resulting in a carbon dioxide, an NADH and an acetyl-CoA. The tartronate semialdehyde interacts with a hydrogen ion through a NADPH driven tartronate semialdehyde reductase resulting in a NADP and a glyceric acid. The glyceric acid is phosphorylated by an ATP-driven glycerate kinase 2 resulting in an ADP, a hydrogen ion and a 2-phosphoglyceric acid. The latter compound is dehydrated by an enolase resulting in the release of water and a phosphoenolpyruvic acid. The phosphoenolpyruvic acid interacts with a hydrogen ion through an ADP driven pyruvate kinase resulting in an ATP and a pyruvic acid. The pyruvic acid then interacts with water and an ATP through a phosphoenolpyruvate synthetase resulting in the release of a hydrogen ion, a phosphate, an AMP and a Phosphoenolpyruvic acid.

## Reactions among these elements
1. NAD + Coenzyme A + Pyruvic acid => Acetyl-CoA + Carbon dioxide + NADH

## Compounds and other labels in the diagram
2-Dehydro-3-deoxy-D-glucarate; 2-Phosphoglyceric acid; 5-dehydro-4-deoxy-D-glucarate(2−); Acetyl-CoA; Adenosine diphosphate; Adenosine monophosphate; Adenosine triphosphate; Carbon dioxide; Coenzyme A; D-Glucaric acid; Galactaric acid; Glyceric acid; Hydrogen Ion; NAD; NADH; NADP; NADPH; Phosphate; Phosphoenolpyruvic acid; Pyruvic acid; Tartronate semialdehyde; Water